Organism: Nonomuraea jiangxiensis. Proteins placed by automatic annotation (unreviewed entries).

Other members. Genes: efp (SAMN05421869_104153, A0A1G8HF82)

Pathway: polypeptide chain elongation (protein biosynthesis) in Nonomuraea jiangxiensis.
